Cytoskeleton organisation > endoplasmic reticulum-cytoskeleton-plasma membrane interface > contact site protein (VAP27)
Brassica napus, MapMan bin assignment (PLAZA 5.0)

Identifier: 20.7.1
Parent bin: Cytoskeleton organisation > endoplasmic reticulum-cytoskeleton-plasma membrane interface

Genes assigned to this bin (25):
- A03p32230
- C05p06910
- C08p35560
- C04p32060
- A04p33650
- A06p45230
- A06p05720
- A09p22900
- A07p23820
- A09p52820
- A09p65760
- A07p25180
- C03p29880
- A04p01550
- A03p25040
- C08p12310
- C08p49830
- C07p30870
- C03p39270
- A02p30920
- C02p48530
- C09p29470
- C04p71410
- A08p34940
- C06p25030
